Galactose metabolism in Acaromyces ingoldii

Class: Carbohydrate metabolism. Proteins placed by automatic annotation (unreviewed entries).

Member: UDP-glucose--hexose-1-phosphate uridylyltransferase (EC 2.7.7.12). Genes: FA10DRAFT_268836 (A0A316YHN7)
  alpha-D-galactose 1-phosphate + UDP-alpha-D-glucose = alpha-D-glucose 1-phosphate + UDP-alpha-D-galactose [RHEA:13989]
Member: UDP-glucose 4-epimerase (EC 5.1.3.2). Genes: FA10DRAFT_301708 (A0A316YMM4)
  UDP-alpha-D-glucose = UDP-alpha-D-galactose [RHEA:22168]
